Streptomyces sp. CGMCC 4.1796
=============================

Carbohydrate-active enzymes of this genome, by CAZy family (locus or protein name [GenBank protein]).
Taxonomy ID: 3019068
Lineage: cellular organisms; Bacteria; Bacillati; Actinomycetota; Actinomycetes; Kitasatosporales; Streptomycetaceae; Streptomyces; unclassified Streptomyces
Glycoside Hydrolases (GH) in 90 proteins; GlycosylTransferases (GT) in 54 proteins; Carbohydrate Esterases (CE) in 8 proteins; Auxiliary Activitys (AA) in 2 proteins; Carbohydrate-Binding Modules (CBM) in 42 proteins

GH1
  PET44_12130 [WBY20310.1]
  PET44_04255 [WBY18899.1]
  PET44_02760 [WBY18627.1]
GH3
  PET44_21725 [WBY22013.1]
  PET44_28290 [WBY23203.1]
  PET44_11940 [WBY20275.1]
  PET44_26935 [WBY22951.1]
GH4
  PET44_26400 [WBY22855.1]
  PET44_11715 [WBY20238.1]
GH5
  PET44_24190 [WBY22456.1]
  PET44_04345 [WBY18915.1]
GH13
  PET44_25230 (TreZ) [WBY22649.1]
  PET44_34470 [WBY24796.1]
  PET44_25245 (TreY) [WBY22651.1]
  PET44_09985 [WBY19924.1]
  PET44_10005 [WBY19928.1]
  PET44_22630 [WBY22172.1]
  PET44_22625 (TreS) [WBY22171.1]
GH13+CBM20
  PET44_09975 [WBY19922.1]
GH13+CBM41+CBM41+CBM48+GH13
  PET44_09970 (PulA) [WBY24048.1]
GH15
  PET44_01600 [WBY18422.1]
  PET44_07825 [WBY19547.1]
  PET44_30585 [WBY23627.1]
  PET44_04700 [WBY18983.1]
  PET44_03570 [WBY18775.1]
GH16
  PET44_03875 [WBY18832.1]
GH16+CBM13
  PET44_02560 [WBY18591.1]
GH18
  PET44_02325 [WBY18547.1]
  PET44_29260 [WBY23384.1]
GH18+CBM5
  PET44_05975 [WBY19210.1]
  PET44_12225 [WBY20327.1]
GH20
  PET44_12060 [WBY20298.1]
  PET44_12770 [WBY20423.1]
  PET44_28975 [WBY23329.1]
GH23
  PET44_36075 [WBY25123.1]
  PET44_35560 [WBY25057.1]
  PET44_15390 [WBY20895.1]
GH27+CBM13
  PET44_05255 [WBY19082.1]
GH30+CBM13
  PET44_33145 [WBY24520.1]
GH31
  PET44_05720 [WBY19164.1]
  PET44_29615 [WBY23449.1]
GH33
  PET44_18865 (fragment) [WBY21489.1]
  PET44_18870 (fragment) [WBY21490.1]
GH35
  PET44_33245 [WBY24540.1]
GH38
  PET44_05220 [WBY19076.1]
GH43+CBM13
  PET44_33135 [WBY24518.1]
  PET44_33250 [WBY24541.1]
GH46
  PET44_05530 [WBY23980.1]
GH65
  PET44_00745 [WBY18272.1]
  PET44_28490 [WBY23240.1]
GH71
  PET44_05505 [WBY19128.1]
GH77
  PET44_11670 [WBY20232.1]
GH84+CBM32
  PET44_11680 [WBY20234.1]
GH85
  PET44_24185 [WBY24247.1]
GH89
  PET44_05260 [WBY19083.1]
GH114
  PET44_09750 [WBY19880.1]
  PET44_27870 [WBY23126.1]
  PET44_28940 [WBY23322.1]
GH135
  PET44_27865 [WBY23125.1]
  PET44_09755 [WBY19881.1]
GH171
  PET44_07405 [WBY19473.1]
GH176
  PET44_24370 [WBY22488.1]
GH178
  PET44_10360 [WBY19994.1]
GH184
  PET44_21190 [WBY21920.1]
GHnc
  PET44_13600 (fragment) [WBY20570.1]
  PET44_08730 [WBY19697.1]
  PET44_30840 [WBY23676.1]
  PET44_18900 [WBY21495.1]
  PET44_07705 [WBY19525.1]
  PET44_08005 [WBY19573.1]
  PET44_20805 [WBY21848.1]
  PET44_31275 [WBY23761.1]
  PET44_03530 [WBY18769.1]
  PET44_10420 [WBY20006.1]
  PET44_02080 [WBY18502.1]
  PET44_32785 [WBY24458.1]
  PET44_21395 [WBY21959.1]
GHnc+CBM50
  PET44_27890 [WBY23130.1]
  PET44_13380 [WBY20530.1]
  PET44_13375 [WBY20529.1]
GT1
  PET44_05325 [WBY19096.1]
  PET44_28390 [WBY23220.1]
  PET44_27425 [WBY23043.1]
  PET44_28350 [WBY23214.1]
GT2
  PET44_20160 [WBY21731.1]
  PET44_11350 [WBY20170.1]
  PET44_13155 [WBY20490.1]
  PET44_12915 [WBY20450.1]
  PET44_00490 [WBY18225.1]
  PET44_15960 [WBY20977.1]
  PET44_11370 [WBY20174.1]
  PET44_35160 [WBY24918.1]
  PET44_11355 [WBY20171.1]
  PET44_05855 [WBY19188.1]
  PET44_30540 [WBY23618.1]
  PET44_04885 [WBY19016.1]
GT4
  PET44_22715 [WBY24233.1]
  PET44_11360 [WBY20172.1]
  PET44_07855 [WBY19553.1]
  PET44_22690 [WBY22184.1]
  PET44_18015 [WBY21336.1]
  PET44_13925 [WBY20625.1]
  PET44_09765 (PelF) [WBY19883.1]
  PET44_06555 [WBY19320.1]
  PET44_21380 [WBY21956.1]
  PET44_17680 [WBY21276.1]
  PET44_09545 [WBY19843.1]
  PET44_15140 (MshA) [WBY24118.1]
  PET44_27840 (PelF) [WBY23120.1]
  PET44_10370 [WBY19996.1]
GT20
  PET44_14935 [WBY20812.1]
GT28
  PET44_00995 [WBY18315.1]
  PET44_09285 (MurG) [WBY19795.1]
GT35
  PET44_22635 (GlgP) [WBY22173.1]
GT39
  PET44_13620 [WBY24097.1]
GT51
  PET44_17715 [WBY21282.1]
  PET44_01510 [WBY18405.1]
  PET44_12420 [WBY20362.1]
  PET44_16435 [WBY21062.1]
  PET44_20860 [WBY21859.1]
  PET44_30750 [WBY23658.1]
GT81
  PET44_14930 [WBY24114.1]
GT87
  PET44_14845 (fragment) [WBY20797.1]
  PET44_10435 [WBY20009.1]
GT119
  PET44_22055 [WBY24220.1]
  PET44_16675 [WBY21105.1]
  PET44_19700 [WBY21641.1]
  PET44_09290 (FtsW) [WBY19796.1]
  PET44_11430 (RodA) [WBY20186.1]
GTnc
  PET44_07695 [WBY19523.1]
  PET44_35780 [WBY24993.1]
  PET44_13100 [WBY20480.1]
  PET44_26675 [WBY24283.1]
  PET44_35795 [WBY24996.1]
CE4
  PET44_20740 [WBY24197.1]
  PET44_27980 [WBY23144.1]
  PET44_02180 (PuuE) [WBY18521.1]
CE9
  PET44_14960 (NagA) [WBY20815.1]
CE14
  PET44_18050 (McA) [WBY24164.1]
  PET44_21130 (MshB) [WBY21909.1]
  PET44_20530 (McA) [WBY21796.1]
  PET44_31945 [WBY23887.1]
AA10
  PET44_12255 [WBY20332.1]
  PET44_07580 [WBY19501.1]
CBM2+GH18
  PET44_03000 [WBY18671.1]
  PET44_22335 [WBY24227.1]
CBM5+GH19
  PET44_03955 [WBY23954.1]
CBM13
  PET44_02110 [WBY18508.1]
  PET44_33190 [WBY24529.1]
  PET44_26260 [WBY22832.1]
  PET44_33510 [WBY24589.1]
  PET44_29805 [WBY23482.1]
  PET44_20885 [WBY21864.1]
  PET44_25895 [WBY24270.1]
  PET44_02095 [WBY18505.1]
  PET44_00320 [WBY18199.1]
CBM16+GH18
  PET44_20635 [WBY21817.1]
CBM32
  PET44_27310 [WBY23020.1]
CBM32+GH55
  PET44_04245 [WBY18898.1]
CBM35
  PET44_14970 [WBY20817.1]
CBM48+CBM48+GH13
  PET44_22615 (GlgB) [WBY22169.1]
CBM48+GH13
  PET44_22740 (GlgX) [WBY24234.1]
  PET44_06180 (GlgX) [WBY19248.1]
  PET44_25250 (GlgX) [WBY22652.1]
CBM50
  PET44_16610 [WBY21094.1]
  PET44_26735 [WBY22918.1]
CBM50+GHnc
  PET44_29070 [WBY23347.1]
CBMnc
  PET44_32600 [WBY24423.1]
  PET44_29365 [WBY23402.1]
  PET44_32315 [WBY24375.1]
  PET44_02385 [WBY18557.1]
  PET44_31360 [WBY23778.1]